# Lingo2
Organism: Rattus norvegicus

Ligands in cell-cell communication lists:
1. Tff3 (Trefoil factor 3): listed by ConnectomeDB2025; inferred from the human pair; PMID 31562318